Cell division > cytokinesis > preprophase microtubule organization > TON1-TRM-PP2A (TTP) preprophase band formation complex > PP2A-phosphatase subcomplex > catalytic component
Lotus japonicus, MapMan bin assignment (MapMan store resource 543)

Identifier: 13.4.1.2.3.1
Parent bin: Cell division > cytokinesis > preprophase microtubule organization > TON1-TRM-PP2A (TTP) preprophase band formation complex > PP2A-phosphatase subcomplex

Genes assigned to this bin (4):
lotjagi4g1v0374500 lotjagi1g1v0743100 lotjagi2g1v0312400 lotjagi4g1v0176800
